KDO(2)-lipid A biosynthesis in Pseudomonas poae

Class: Glycolipid biosynthesis. Proteins placed by automatic annotation (unreviewed entries).

Sub-pathway: KDO(2)-lipid A from CMP-3-deoxy-D-manno-octulosonate and lipid IV(A)
Step 3 of 4: Kdo2-lipid IVA acyltransferase (EC 2.3.1.241). Genes: lpxL (CQZ99_00960, A0A2S9EZU7)
  an alpha-Kdo-(2->4)-alpha-Kdo-(2->6)-lipid IVA + a fatty acyl-[ACP] = an alpha-Kdo-(2->4)-alpha-Kdo-(2->6)-(acyl)-lipid IVA + holo-[ACP] [RHEA:69396]

Not placed at a step:
Other members. Genes: acpP (CQZ99_25175, A0A2S9E9H2)
